Organism: Coccidioides immitis RS. Proteins placed by automatic annotation (unreviewed entries).

Sub-pathway: protein N(6)-(lipoyl)lysine from octanoyl-[acyl-carrier-protein]
Step 1 of 2: lipoyl(octanoyl) transferase (EC 2.3.1.181). Genes: CIMG_00482 (J3KH35)
  octanoyl-[ACP] + L-lysyl-[protein] = N(6)-octanoyl-L-lysyl-[protein] + holo-[ACP] + H(+) [RHEA:17665]
Step 2 of 2: lipoyl synthase (EC 2.8.1.8). Genes: CIMG_00458 (J3KH15)
  [[Fe-S] cluster scaffold protein carrying a second [4Fe-4S](2+) cluster] + N(6)-octanoyl-L-lysyl-[protein] + 2 oxidized [2Fe-2S]-[ferredoxin] + 2 S-adenosyl-L-methionine + 4 H(+) = [[Fe-S] cluster scaffold protein] + N(6)-[(R)-dihydrolipoyl]-L-lysyl-[protein] + 4 Fe(3+) + 2 hydrogen sulfide + 2 5'-deoxyadenosine + 2 L-methionine + 2 reduced [2Fe-2S]-[ferredoxin] [RHEA:16585]

Pathway: protein lipoylation via endogenous pathway (protein modification) in Coccidioides immitis RS.
